RNA degradation - Agrilutibacter solisilvae
KEGG pathway lsf03018
Organism: Agrilutibacter solisilvae (Prokaryotes > Bacteria > other Gammaproteobacteria > Agrilutibacter)
Derived from the reference map by orthology, which does not show that the pathway is active here.
Only part of this genome's gene assignments is listed here.
Class: Genetic Information Processing > Folding, sorting and degradation

Genes:
  pnp (I8J32_011440): polyribonucleotide nucleotidyltransferase [K00962; EC 2.7.7.8]
  pcnB (I8J32_011145): poly(A) polymerase [K00970; EC 2.7.7.19]
  eno (I8J32_009440): enolase 1/2/3 [K01689; EC 4.2.1.11]
  rho (I8J32_005620): transcription termination factor Rho [K03628]
  recQ (I8J32_000650): ATP-dependent DNA helicase RecQ [K03654; EC 5.6.2.4]
  hfq (I8J32_009545): host factor-I protein [K03666]
  rhlB (I8J32_005630): ATP-dependent RNA helicase RhlB [K03732; EC 5.6.2.7]
  dnaK (I8J32_012330): molecular chaperone DnaK [K04043]
  groL (I8J32_006335): chaperonin GroEL [K04077; EC 5.6.1.7]
  I8J32_015975: DEAD/DEAH box helicase [K11927; EC 5.6.2.7]
  ppk2 (I8J32_008310): polyphosphate kinase [K22468; EC 2.7.4.34]
